Pathway: Lipopolysaccharide biosynthesis - Desulfomicrobium baculatum
KEGG pathway dba00540
Organism: Desulfomicrobium baculatum (Prokaryotes > Bacteria > Thermodesulfobacteriota > Desulfomicrobium)
The steps and any description are KEGG's general ones. This genome's genes are matched to them by orthology.
Class: Metabolism > Glycan biosynthesis and metabolism

Lipopolysaccharide (LPS) is the major component of the outer membrane of Gram-negative bacteria consisting of three domains: a hydrophobic anchor called lipid A, a non-repeating core oligosaccharide (OS) and a repetitive glycan polymer called O-antigen or O-polysaccharide (O-PS). The enzymes for the biosynthesis of lipid A are well conserved among Gram-negative bacterial species. The core OS connecting lipid A with O-antigen is divided into inner and outer parts. Five core types, K-12 and R1-R4, are identified in Escherichia coli, with the common inner part composed of Kdo (ketodeoxyoctulosonic acid) and Hep (heptose) residues and the outer part made of various sugar residues. O-antigen is the most variable part used for serotyping of pathogenic Escherichia coli, where about 170 types are known. All three domains are involved in toxicity, pathogenicity, antimicrobial resistance and other activities.

[KDO2-lipid A biosynthesis, Raetz pathway, LpxL-LpxM type (module M00060, partly present)]
Step 1: UDP-N-acetyl-alpha-D-glucosamine => UDP-3-O-(3-hydroxytetradecanoyl)-N-acetylglucosamine. (3R)-3-Hydroxytetradecanoyl-[acyl-carrier protein] + UDP-N-acetyl-alpha-D-glucosamine <=> Acyl-carrier protein + UDP-3-O-(3-hydroxytetradecanoyl)-N-acetylglucosamine (R04567, EC 2.3.1.129). Catalysed by UDP-N-acetylglucosamine acyltransferase: Dbac_3377.
Step 2: UDP-3-O-(3-hydroxytetradecanoyl)-N-acetylglucosamine => UDP-3-O-(3-hydroxytetradecanoyl)-D-glucosamine. UDP-3-O-(3-hydroxytetradecanoyl)-N-acetylglucosamine + H2O <=> UDP-3-O-(3-hydroxytetradecanoyl)-D-glucosamine + Acetate (R04587, EC 3.5.1.108). Catalysed by UDP-3-O-[3-hydroxymyristoyl] N-acetylglucosamine deacetylase: Dbac_2789.
Step 3: UDP-3-O-(3-hydroxytetradecanoyl)-D-glucosamine => UDP-2,3-bis(3-hydroxytetradecanoyl)glucosamine. UDP-3-O-(3-hydroxytetradecanoyl)-D-glucosamine + (3R)-3-Hydroxytetradecanoyl-[acyl-carrier protein] <=> UDP-2,3-bis(3-hydroxytetradecanoyl)glucosamine + Acyl-carrier protein (R04550, EC 2.3.1.191). Catalysed by UDP-3-O-[3-hydroxymyristoyl] glucosamine N-acyltransferase: Dbac_3379.
Step 4: UDP-2,3-bis(3-hydroxytetradecanoyl)glucosamine => Lipid X. UDP-2,3-bis(3-hydroxytetradecanoyl)glucosamine + H2O <=> UMP + Lipid X (R04549, EC 3.6.1.54). Catalysed by UDP-2,3-diacylglucosamine hydrolase: Dbac_3376.
Step 5: UDP-2,3-bis(3-hydroxytetradecanoyl)glucosamine + Lipid X => Lipid A disaccharide. UDP-2,3-bis(3-hydroxytetradecanoyl)glucosamine + Lipid X <=> UDP + Lipid A disaccharide (R04606, EC 2.4.1.182). Catalysed by lipid-A-disaccharide synthase: Dbac_2423.
Step 6: Lipid A disaccharide => 2,3,2'3'-Tetrakis(3-hydroxytetradecanoyl)-D-glucosaminyl-1,6-beta-D-glucosamine 1,4'-bisphosphate. ATP + Lipid A disaccharide <=> ADP + 2,3,2'3'-Tetrakis(3-hydroxytetradecanoyl)-D-glucosaminyl-1,6-beta-D-glucosamine 1,4'-bisphosphate (R04657, EC 2.7.1.130). Catalysed by tetraacyldisaccharide 4'-kinase: Dbac_3161.
Step 7: 2,3,2'3'-Tetrakis(3-hydroxytetradecanoyl)-D-glucosaminyl-1,6-beta-D-glucosamine 1,4'-bisphosphate => 3-Deoxy-D-manno-octulosonyl-lipid IV(A). 2,3,2'3'-Tetrakis(3-hydroxytetradecanoyl)-D-glucosaminyl-1,6-beta-D-glucosamine 1,4'-bisphosphate + CMP-3-deoxy-D-manno-octulosonate <=> 3-Deoxy-D-manno-octulosonyl-lipid IV(A) + CMP (R04658, EC 2.4.99.12). Catalysed by 3-deoxy-D-manno-octulosonic-acid transferase: Dbac_0135.
Step 8: 3-Deoxy-D-manno-octulosonyl-lipid IV(A) => KDO2-lipid IVA. 3-Deoxy-D-manno-octulosonyl-lipid IV(A) + CMP-3-deoxy-D-manno-octulosonate <=> KDO2-lipid IVA + CMP (R05074, EC 2.4.99.13). Catalysed by 3-deoxy-D-manno-octulosonic-acid transferase: Dbac_0135.
Step 9: KDO2-lipid IVA => Lauroyl-KDO2-lipid IV(A). Dodecanoyl-[acyl-carrier protein] + KDO2-lipid IVA <=> Lauroyl-KDO2-lipid IV(A) + Acyl-carrier protein (R05146, EC 2.3.1.241). Catalysed by Kdo2-lipid IVA lauroyltransferase/acyltransferase: Dbac_1062.
Step 10: Lauroyl-KDO2-lipid IV(A) => KDO2-lipid A. Reaction R05075. No gene is listed for this step.

[Further reactions]
  Lipid IVB => Deacyl-lipid IVB. Lipid IVB + H2O <=> Deacyl-lipid IVB + (R)-3-Hydroxymyristic acid (R12198, EC 3.1.1.-). Catalysed by lipid A 3-O-deacylase: Dbac_0161.
  2,3,2'3'-Tetrakis(3-hydroxytetradecanoyl)-D-glucosaminyl-1,6-beta-D-glucosamine 1,4'-bisphosphate => Deacyl-lipid IVA. 2,3,2'3'-Tetrakis(3-hydroxytetradecanoyl)-D-glucosaminyl-1,6-beta-D-glucosamine 1,4'-bisphosphate + H2O <=> Deacyl-lipid IVA + (R)-3-Hydroxymyristic acid (R12199, EC 3.1.1.-). Catalysed by lipid A 3-O-deacylase: Dbac_0161.
  Octadecanoyl-[acyl-carrier protein] + H. pylori KDO2-lipid IVA <=> Stearoyl-KDO2-lipid IVA + Acyl-carrier protein (R12193, EC 2.3.1.-). Catalysed by Kdo2-lipid IVA lauroyltransferase/acyltransferase: Dbac_1062.
  3-Deoxy-D-manno-octulosonyl-lipid IV(A) + CMP-3-deoxy-D-manno-octulosonate <=> Di[3-deoxy-D-manno-octulosonyl]-lipid IV(A) + CMP (R06285, EC 2.4.99.13). Catalysed by 3-deoxy-D-manno-octulosonic-acid transferase: Dbac_0135.

[Other genes on the map]
  Dbac_0230: glycosyl transferase group 1 [K02844; EC 2.4.1.-]
  Dbac_1154: sulfatase [K19353; EC 2.7.8.-]

[Compounds on the reference map, across all species]
UDP-N-acetyl-alpha-D-glucosamine; Acyl-carrier protein; 3-Deoxy-D-manno-octulosonate; Octadecanoyl-[acyl-carrier protein]; CMP-3-deoxy-D-manno-octulosonate; UDP-2,3-bis(3-hydroxytetradecanoyl)glucosamine; UDP-3-O-(3-hydroxytetradecanoyl)-N-acetylglucosamine; Lipid X; 2,3,2'3'-Tetrakis(3-hydroxytetradecanoyl)-D-glucosaminyl-1,6-beta-D-glucosamine 1,4'-bisphosphate; Lipid A disaccharide; Dodecanoyl-[acyl-carrier protein]; Tetradecanoyl-[acp]; UDP-3-O-(3-hydroxytetradecanoyl)-D-glucosamine; 3-Deoxy-D-manno-octulosonyl-lipid IV(A); KDO2-lipid IVA; KDO2-lipid A; Lauroyl-KDO2-lipid IV(A); ADP-L-glycero-beta-D-manno-heptose; Undecaprenyl phosphate alpha-L-Ara4N; 4-O-Phospho-alpha-Kdo-(2->6)-lipid IVA; Lipid IIA; alpha-Kdo-(2->4)-alpha-Kdo-(2->6)-[4-P-L-Ara4N]-lipid A; (9Z)-Hexadec-9-enoyl-KDO2-lipid IV(A); KDO2-lipid A 1-diphosphate; PEtN-KDO2-lipid A; KDO2-lipid A 1-(2-aminoethyl diphosphate); KDO2-lipid A 1,4'-bis(2-aminoethyl diphosphate); Lipid IVB; Deacyl-lipid IVB; Deacyl-lipid IVA; H. pylori KDO2-lipid A; Palmitoleoyl-myristoyl-KDO2-lipid A; 3'-O-Deacylated KDO2-lipid A; C16-KDO2-lipid A; 1-Dephospho-KDO2-lipid A; 1-PEtN-KDO2-lipid A; 1-PEtN-KDO-lipid A; 4'-Dephosphorylated 1-PEtN-KDO-lipid A; H. pylori KDO-lipid A; Stearoyl-KDO2-lipid IVA; Lipid IIB; (S)-2-Hydroxymyristate-modified lipid A; H. pylori KDO2-lipid IVA

[Related pathways]
  Amino sugar and nucleotide sugar metabolism; Biosynthesis of various nucleotide sugars
